A KEGG organism pathway
Organism: Glossina fuscipes (tsetse fly) (Eukaryotes > Animals > Insects > Diptera)
Derived from the reference map by orthology, which does not show that the pathway is active here.

## Interactions and regulation (reference wiring, genes placed by orthology)
- 119645258 [NRCAM] binds 119645258 [NRCAM].
- 119645258 [NRCAM] activates PlexA and 119631866 [ANK2]/119643002 [ANK2].
- 119631866 [ANK2]/119643002 [ANK2] binds kst/beta-Spec/alpha-Spec.
- Fak activates Src64B.
- Src64B activates Rho1.
- NetA/119637064 [NTN1] binds unc-5.
- unc-5 activates 119632865 [PTPN11]/119633250 [PTPN11].
- Src64B activates unc-5 by phosphorylation.
- Fak activates unc-5 by phosphorylation.
- Pak3/Pak activates Cdc42 and Rac2/Mtl/RhoL.
- sl activates D-myo-Inositol 1,4,5-trisphosphate.
- sli binds robo1.
- robo1 activates 119635155 [SRGAP] and Abl.
- robo1 inhibits Akt.
- Abl inhibits arm by phosphorylation.
- 119635155 [SRGAP] inhibits Cdc42 and Rho1.
- 119635155 [SRGAP] inhibits the complex of zip + sqh group (sqh, 119634203 [MYL12], 119641579 [MYL6], 119642866 [MYL6]).
- The complex of WASp + Pak3/Pak/mbt activates 119631241 [ACTB_G1] group (119631241 [ACTB_G1], 119634396 [ACTB_G1], 119636123 [ACTB_G1], 119639662 [ACTB_G1], 119644028 [ACTB_G1]).
- cora binds alpha-Spec.
- Cdc42 activates IRSp53.
- IRSp53 indirectly activates 119631241 [ACTB_G1] group.
- Pax inhibits Arf51F.
- Arf51F activates Rac2/Mtl/RhoL.
- sns binds sns and rst/kirre.
- rst/kirre activates dock and the complex of baz + par-6 + aPKC.
- dock indirectly activates WASp.
- WASp indirectly activates Arpc5 group (Arpc5, Arpc4, Arpc3A, Arpc1, Arp3, Arp2, Arpc2, 119637384 [ARPC4]).
- Arpc5 group activates 119631241 [ACTB_G1] group.
- sns activates dock and the complex of baz + par-6 + aPKC.
- rst/kirre binds sns and rst/kirre.
- Magi activates 119631241 [ACTB_G1] group.
- Rho1 group (Rho1, Rac2, Mtl, RhoL) indirectly activates Fak and Pax.
- sl indirectly activates Calcium cation.
- cora indirectly activates 119631241 [ACTB_G1] group.

## Genes
- 119645258: neuroglian isoform X1 [K06756]
- 119631866: ankyrin-2 isoform X1 [K09255]
- 119643002: ankyrin-3 isoform X1 [K09255]
- alpha-Spec (119638023): spectrin alpha chain isoform X1 [K06114]
- kst (119631878): spectrin beta chain, non-erythrocytic 5 isoform X1 [K06115]
- beta-Spec (119643501): spectrin beta chain isoform X1 [K06115]
- 119631241: actin-5C [K05692]
- 119634396: actin-87E [K05692]
- 119636123: actin-57B [K05692]
- 119639662: actin, indirect flight muscle [K05692]
- 119644028: actin-85C-like [K05692]
- PlexA (119643418): plexin-A2 isoform X1 [K06820]
- alphaTub67C (119632244): tubulin alpha-4 chain [K07374]
- 119634888: tubulin alpha-3 chain [K07374]
- alphaTub84B (119639215): tubulin alpha-1 chain [K07374]
- 119639336: tubulin alpha-2/alpha-4 chain [K07374]
- 119635643: tubulin beta-1 chain [K07375]
- betaTub60D (119636227): tubulin beta-3 chain [K07375]
- betaTub97EF (119638452): tubulin beta chain isoform X1 [K07375]
- 119638841: tubulin beta-2 chain-like [K07375]
- 119641545: tubulin beta-2 chain [K07375]
- 119641547: tubulin beta-2 chain-like [K07375]
- betaTub65B (119644824): probable tubulin beta chain CG32396 [K07375]
- Cad96Ca (119640877): tyrosine kinase receptor Cad96Ca [K04362; EC 2.7.10.1]
- cora (119636075): protein 4.1 homolog isoform X1 [K23961]
- Fas2 (119644771): fasciclin-2 isoform X1 [K06491]
- Appl (119642612): amyloid-beta-like protein isoform X1 [K04520]
- Nrx-IV (119637992): neurexin-4 isoform X1 [K07380]
- shaker (119638007): potassium voltage-gated channel protein Shaker isoform X1 [K04874]
- 119631662: dynein light chain 2, cytoplasmic [K10418]
- 119637064: netrin-B [K06843]
- NetA (119637211): netrin-A isoform X1 [K06843]
- Fak (119640243): focal adhesion kinase 1 isoform X1 [K05725; EC 2.7.10.2]
- Src64B (119631921): tyrosine-protein kinase Src64B [K05704; EC 2.7.10.2]
- Rho1 (119636568): ras-like GTP-binding protein Rho1 isoform X1 [K04513]
- Pak3 (119639125): serine/threonine-protein kinase PAK 2 [K04409; EC 2.7.11.1]
- Pak (119639636): serine/threonine-protein kinase PAK 2 isoform X1 [K04409; EC 2.7.11.1]
- Cdc42 (119640607): cdc42 homolog [K04393]
- Rac2 (119631416): ras-related protein Rac1 [K04392]
- Mtl (119638763): ras-related C3 botulinum toxin substrate 1 [K04392]
- RhoL (119639162): ras-like GTP-binding protein RhoL isoform X1 [K04392]
- sl (119632489): 1-phosphatidylinositol 4,5-bisphosphate phosphodiesterase gamma-1 [K01116; EC 3.1.4.11]
- unc-5 (119635637): netrin receptor unc-5 [K07521]
- 119632865: tyrosine-protein phosphatase corkscrew-like [K07293; EC 3.1.3.48]
- 119633250: tyrosine-protein phosphatase corkscrew-like [K07293; EC 3.1.3.48]
- sli (119635581): LOW QUALITY PROTEIN: protein slit [K06839]
- robo1 (119640907): roundabout homolog 2 isoform X1 [K06754]
- 119635155: SLIT-ROBO Rho GTPase-activating protein 1-like [K07526]
- Abl (119638011): tyrosine-protein kinase Abl isoform X1 [K06619; EC 2.7.10.2]
- Akt (119641533): RAC serine/threonine-protein kinase [K04456; EC 2.7.11.1]
- arm (119637646): armadillo segment polarity protein isoform X1 [K02105]
- 119636780: uncharacterized protein LOC119636780 isoform X1 [K28621]
- sns (119636214): nephrin isoform X1 [K24496]
- WASp (119640092): neural Wiskott-Aldrich syndrome protein [K23612]
- mbt (119643198): serine/threonine-protein kinase PAK mbt [K05736; EC 2.7.11.1]
- zip (119635904): myosin heavy chain, non-muscle isoform X1 [K10352]
- 119634203: myosin regulatory light chain sqh-like [K12757]
- sqh (119639812): myosin regulatory light chain sqh [K12757]
- 119641579: myosin-2 essential light chain isoform X1 [K12751]
- 119642866: myosin-2 essential light chain-like [K12751]
- IRSp53 (119632556): putative uncharacterized protein DDB_G0282129 isoform X1 [K05627]
- Pax (119640651): paxillin isoform X1 [K05760]
- Arf51F (119635935): ADP-ribosylation factor 6 [K07941]
- rst (119632652): irregular chiasm C-roughest protein isoform X1 [K25874]
- kirre (119644745): irregular chiasm C-roughest protein [K25874]
- Magi (119636818): membrane-associated guanylate kinase, WW and PDZ domain-containing protein 1 isoform X1 [K05631]
- dock (119635376): cytoplasmic protein NCK1 [K19862]
- Arp2 (119639790): actin-related protein 2 isoform X1 [K17260]
- Arp3 (119645387): actin-related protein 3 [K18584]
- Arpc1 (119640614): actin-related protein 2/3 complex subunit 1A-B [K05757]
- Arpc2 (119640524): actin-related protein 2/3 complex subunit 2 [K05758]
- Arpc3A (119638545): actin-related protein 2/3 complex subunit 3 [K05756]
- 119637384: actin-related protein 2/3 complex subunit 4-like [K05755]
- Arpc4 (119642899): actin-related protein 2/3 complex subunit 4 [K05755]
- Arpc5 (119633688): actin-related protein 2/3 complex subunit 5-C [K05754]
- baz (119634654): partitioning defective 3 homolog isoform X1 [K04237]
- par-6 (119639361): partitioning defective 6 homolog gamma [K06093]
- aPKC (119639689): uncharacterized protein LOC119639689 isoform X1 [K06069; EC 2.7.11.13]

This pathway is IgSF CAM signaling - Glossina fuscipes (tsetse fly).
KEGG pathway gfs04517
